L-threonine biosynthesis in Clostridium drakei

Class: Amino-acid biosynthesis. Proteins placed by automatic annotation (unreviewed entries).

Sub-pathway: L-threonine from L-aspartate
Step 1 of 5: aspartate kinase (EC 2.7.2.4). Genes: B9W14_05700 (A0A2U8DNI7), B9W14_10830 (A0A2U8DQR2)
  L-aspartate + ATP = 4-phospho-L-aspartate + ADP [RHEA:23776]
Step 2 of 5: aspartate-semialdehyde dehydrogenase (EC 1.2.1.11). Genes: asd (B9W14_10835, A0A2U8DQP2), asd (B9W14_21180, A0A2U8DW68)
  L-aspartate 4-semialdehyde + phosphate + NADP(+) = 4-phospho-L-aspartate + NADPH + H(+) [RHEA:24284]
Step 3 of 5: homoserine dehydrogenase (EC 1.1.1.3). Genes: B9W14_01285 (A0A2U8DLV1)
  L-homoserine + NADP(+) = L-aspartate 4-semialdehyde + NADPH + H(+) [RHEA:15761]
Step 4 of 5: homoserine kinase (EC 2.7.1.39). Genes: thrB (B9W14_12755, A0A2U8DSC2)
  L-homoserine + ATP = O-phospho-L-homoserine + ADP + H(+) [RHEA:13985]
